Primary bile acid biosynthesis in unclassified Christensenellaceae-Catabacteriaceae (metagenomic species pangenome msp_0560)
Subsystem of Gut microbiome atlas model msp_0560, a genome-scale metabolic model of unclassified Christensenellaceae-Catabacteriaceae (metagenomic species pangenome msp_0560). It holds 4 reactions.
The model file names no subsystems; reactions are grouped by the subsystem or pathway that their identifiers have in BiGG, VMH, KEGG or MetaCyc, so a group may be only a fragment of its pathway.

- H2O + Taurocholate <=> Taurine + Cholate in the cytosol. Taurocholate amidohydrolase (EC 3.5.1.24), no gene assigned.
- H2O + Taurochenodeoxycholate <=> Taurine + Chenodiol in the cytosol. chenodeoxycholoyltaurine amidohydrolase (EC 3.5.1.24, 3.5.1.74), no gene assigned.
- H2O + Glycochenodeoxycholate <=> Glycine + Chenodiol in the cytosol. Glycochenodeoxycholate amidohydrolase (EC 3.5.1.24), no gene assigned.
- H2O + Glycocholate <=> Glycine + Cholate in the cytosol. Glycocholate amidohydrolase (EC 3.5.1.24), no gene assigned.